Urate degradation in Phyllobacterium sophorae

Class: Purine metabolism. Proteins placed by automatic annotation (unreviewed entries).

Sub-pathway: (S)-allantoin from urate
Step 3 of 3: 2-oxo-4-hydroxy-4-carboxy-5-ureidoimidazoline decarboxylase (EC 4.1.1.97). Genes: uraD (CU103_23495, A0A2P7B4E4)
  5-hydroxy-2-oxo-4-ureido-2,5-dihydro-1H-imidazole-5-carboxylate + H(+) = (S)-allantoin + CO2 [RHEA:26301]

Not placed at a step:
Other members. Genes: CU103_19345 (A0A2P7B7R6)
